# IgSF CAM signaling - Triticum dicoccoides (wild emmer wheat)
KEGG pathway tdc04517
Organism: Triticum dicoccoides (wild emmer wheat) (Eukaryotes > Plants > Monocots > Grass family)
Projected from a reference pathway through KEGG orthologs, so not all of it need apply to this organism.

Genes:
  119287466: shaggy-related protein kinase kappa-like isoform X1 [K03083; EC 2.7.11.26]
  119292626: shaggy-related protein kinase kappa-like isoform X1 [K03083; EC 2.7.11.26]
  119312783: shaggy-related protein kinase kappa-like isoform X1 [K03083; EC 2.7.11.26]
  119287637: mitogen-activated protein kinase kinase 1-like [K04368; EC 2.7.12.2]
  119291785: mitogen-activated protein kinase kinase 1 [K04368; EC 2.7.12.2]
  119271416: rac-like GTP-binding protein 1 [K04392]
  119281152: rac-like GTP-binding protein 1 [K04392]
  119285988: rac-like GTP-binding protein 5 [K04392]
  119286834: rac-like GTP-binding protein 2 [K04392]
  119314547: rac-like GTP-binding protein 6 [K04392]
  119317878: rac-like GTP-binding protein 3 [K04392]
  119322453: rac-like GTP-binding protein 6 isoform X1 [K04392]
  119323624: rac-like GTP-binding protein 3 [K04392]
  119331618: rac-like GTP-binding protein 4 [K04392]
  119341567: rac-like GTP-binding protein 4 [K04392]
  119348905: rac-like GTP-binding protein 5 [K04392]
  119348982: rac-like GTP-binding protein 2 [K04392]
  119353283: actin-related protein 2/3 complex subunit 5A-like [K05754]
  119362406: actin-related protein 2/3 complex subunit 5A-like [K05754]
  119287397: actin-related protein 2/3 complex subunit 4 [K05755]
  119312851: actin-related protein 2/3 complex subunit 4-like [K05755]
  119292719: actin-related protein 2/3 complex subunit 3-like [K05756]
  119309155: actin-related protein 2/3 complex subunit 3-like [K05756]
  119331680: actin-related protein 2/3 complex subunit 3 [K05756]
  119333278: uncharacterized protein LOC119333278 [K05756]
  119337295: actin-related protein 2/3 complex subunit 3 [K05756]
  119318534: actin-related protein 2/3 complex subunit 1B-like [K05757]
  119321555: actin-related protein 2/3 complex subunit 1B-like [K05757]
  119268528: actin-related protein 2/3 complex subunit 2A-like [K05758]
  119276425: actin-related protein 2/3 complex subunit 2A-like [K05758]
  119355883: actin-related protein 2/3 complex subunit 2B-like isoform X1 [K05758]
  119365024: actin-related protein 2/3 complex subunit 2B-like isoform X1 [K05758]
  119269755: 3-phosphoinositide-dependent protein kinase 1-like isoform X1 [K06276; EC 2.7.11.1]
  119277765: 3-phosphoinositide-dependent protein kinase 2-like [K06276; EC 2.7.11.1]
  119284958: tubulin alpha-2 chain [K07374]
  119286816: tubulin alpha-3 chain [K07374]
  119287942: tubulin alpha chain [K07374]
  119291183: tubulin alpha-2 chain-like [K07374]
  119294901: tubulin alpha-3 chain [K07374]
  119303316: tubulin alpha-2 chain-like [K07374]
  119311979: tubulin alpha-2 chain-like [K07374]
  119349134: tubulin alpha chain [K07374]
  119353955: tubulin alpha-1 chain [K07374]
  119363227: tubulin alpha-1 chain [K07374]
  119269321: tubulin beta-2 chain [K07375]
  119279269: tubulin beta-1 chain-like [K07375]
  119284812: tubulin beta-5 chain [K07375]
  119287125: tubulin beta-8 chain [K07375]
  119292192: tubulin beta-2 chain-like [K07375]
  119294573: tubulin beta-8 chain-like [K07375]
  119303379: tubulin beta-4 chain-like [K07375]
  119304268: tubulin beta-2 chain [K07375]
  119312035: tubulin beta-4 chain [K07375]
  119315850: tubulin beta-3 chain [K07375]
  119322607: tubulin beta-3 chain-like [K07375]
  119329399: tubulin beta-3 chain-like [K07375]
  119343740: tubulin beta-1 chain [K07375]
  119348780: tubulin beta-5 chain [K07375]
  119267858: dynein light chain 1, cytoplasmic-like [K10418]
  119269061: dynein light chain LC6, flagellar outer arm-like [K10418]
  119275727: dynein light chain 1, cytoplasmic-like [K10418]
  119281537: dynein light chain LC6, flagellar outer arm-like [K10418]
  119289773: dynein light chain LC6, flagellar outer arm-like [K10418]
  119306042: dynein light chain LC6, flagellar outer arm-like [K10418]
  119316954: dynein 11 kDa light chain, flagellar outer arm-like isoform X1 [K10418]
  119319602: dynein light chain 1, cytoplasmic-like [K10418]
  119323495: dynein light chain 1, cytoplasmic-like [K10418]
  119325311: dynein 11 kDa light chain, flagellar outer arm-like [K10418]
  119328137: dynein light chain LC6, flagellar outer arm-like [K10418]
  119355397: uncharacterized protein LOC119355397 [K10418]
  119359376: dynein light chain LC6, flagellar outer arm-like [K10418]
  119360644: dynein light chain LC6, flagellar outer arm-like [K10418]
  119364517: uncharacterized protein LOC119364517 [K10418]
  119368144: dynein light chain 1, cytoplasmic-like [K10418]
  119269636: actin-related protein 2 isoform X1 [K17260]
  119277650: actin-related protein 2 [K17260]
  119316996: actin-related protein 3 [K18584]
  119323533: actin-related protein 3-like [K18584]
  119330367: actin-related protein 3-like [K18584]
  119336144: actin-related protein 3-like [K18584]
